Organism: Brachypodium distachyon
Source: MapMan bin assignment (PLAZA 5.0)

Genes assigned to this bin (10):
- LOC100830472 (probable trehalose-phosphate phosphatase 10)
- LOC100826238 (probable trehalose-phosphate phosphatase 1)
- LOC100843888 (probable trehalose-phosphate phosphatase 4)
- LOC100839839 (probable trehalose-phosphate phosphatase 2)
- LOC100834071 (probable trehalose-phosphate phosphatase 9)
- LOC100840978 (trehalose 6-phosphate phosphatase RA3)
- LOC100824359 (probable trehalose-phosphate phosphatase 5)
- LOC100828724 (probable trehalose-phosphate phosphatase 7)
- LOC100836365 (probable trehalose-phosphate phosphatase 6)
- LOC100841489 (probable trehalose-phosphate phosphatase 8)

MapMan bin: Carbohydrate metabolism > trehalose metabolism > trehalose-6-phosphate phosphatase
Identifier: 3.3.2
Parent bin: Carbohydrate metabolism > trehalose metabolism
